Beta-alanine betaine biosynthesis

Organism: Zea mays ver5
Source: Plant Reactome R-ZMY-1119528; GO: amino-acid betaine biosynthetic process (GO:0006578)

Inferred computationally, by protein orthology, from the curated rice pathway; names of forms and residue numbers follow that pathway's proteins.

Parent pathway: Amino acid biosynthesis

Steps in order:

Step 1: Beta-alanine methylation
Reaction: AdoMet + b-Ala => N-methyl-beta-alanine + AdoHcy
Compartment: cytosol
Catalysed by: Zm00001eb190920, amine N-methyltransferase activity (EC 2.1.1.49)
Where:
  AdoMet = S-adenosyl-L-methionine zwitterion
  b-Ala = beta-alanine zwitterion
  AdoHcy = S-adenosyl-L-homocysteine zwitterion
Follows, from another pathway: Conversion of 3-aminopropionaldehyde to beta-alanine (in Beta-alanine biosynthesis I)
Next: step 2

Step 2: N-methyl-beta-alanine methylation
Reaction: N-methyl-beta-alanine + AdoMet => N,N-dimethyl-beta-alanine + AdoHcy
Compartment: cytosol
Next: step 3

Step 3: beta-alanine-betaine biosynthesis
Reaction: N,N-dimethyl-beta-alanine + AdoMet => beta-alanine betaine + AdoHcy
Compartment: cytosol

Participating genes (1): Zm00001eb190920